Organism: Tripterygium wilfordii
Source: MapMan bin assignment (PLAZA 5.0)

Genes assigned to this bin (4):
TWI34G0817, TWI23G0854, TWI32G0433, TWI39G0391

MapMan bin: Cell wall organisation > cutin and suberin > alkyl-hydrocinnamate biosynthesis > feruroyl-coenzyme A transferase
Identifier: 21.9.2.1
Parent bin: Cell wall organisation > cutin and suberin > alkyl-hydrocinnamate biosynthesis
